Protoporphyrin-IX biosynthesis in Schizosaccharomyces octosporus yFS286

Class: Porphyrin-containing compound metabolism. Proteins placed by automatic annotation (unreviewed entries).

Sub-pathway: 5-aminolevulinate from glycine
Step 1 of 1: 5-aminolevulinate synthase (EC 2.3.1.37). Genes: SOCG_01713 (S9PQM1), SOCG_03068 (S9RIL7)
  succinyl-CoA + glycine + H(+) = 5-aminolevulinate + CO2 + CoA [RHEA:12921]

Sub-pathway: coproporphyrinogen-III from 5-aminolevulinate
Step 1 of 4: porphobilinogen synthase (EC 4.2.1.24). Genes: SOCG_04502 (S9RMS2)
  2 5-aminolevulinate = porphobilinogen + 2 H2O + H(+) [RHEA:24064]
Step 2 of 4: hydroxymethylbilane synthase (EC 2.5.1.61). Genes: SOCG_00507 (S9R2Y8)
  4 porphobilinogen + H2O = hydroxymethylbilane + 4 NH4(+) [RHEA:13185]
Step 3 of 4: uroporphyrinogen-III synthase (EC 4.2.1.75). Genes: SOCG_01691 (S9RBG9)
  hydroxymethylbilane = uroporphyrinogen III + H2O [RHEA:18965]
Step 4 of 4: uroporphyrinogen decarboxylase (EC 4.1.1.37). Genes: SOCG_01160 (S9R9X1)
  uroporphyrinogen III + 4 H(+) = coproporphyrinogen III + 4 CO2 [RHEA:19865]
  uroporphyrinogen I + 4 H(+) = coproporphyrinogen I + 4 CO2 [RHEA:31239]

Sub-pathway: protoporphyrin-IX from protoporphyrinogen-IX
Step 1 of 1: protoporphyrinogen oxidase (EC 1.3.3.4). Genes: SOCG_00521 (S9RFA2)
  protoporphyrinogen IX + 3 O2 = protoporphyrin IX + 3 H2O2 [RHEA:25576]

Not placed at a step:
Other members. Genes: SOCG_02125 (S9Q3K4)
